One subsystem of Gut microbiome atlas model msp_0788, a genome-scale metabolic model of unclassified Rhodospirillaceae (metagenomic species pangenome msp_0788): 4 reactions.
The model file names no subsystems; reactions are grouped by the subsystem or pathway that their identifiers have in BiGG, VMH, KEGG or MetaCyc, so a group may be only a fragment of its pathway.

- H+ + H2CO3 <-> H2O + CO2 in the cytosol. Carbonic acid hydro-lyase (EC 4.2.1.1), no gene assigned.
- NADH + 2 H+ + Hydroxylamine -> H2O + NAD + NH3 in the cytosol. Ammonia:(acceptor) oxidoreductase (EC 1.7.1.10, 1.7.99.1), no gene assigned.
- ADP + Carbamoylphosphate -> ATP + H+ + Carbamate in the cytosol. ATP:carbamate phosphotransferase (EC 2.7.2.2), no gene assigned.
- O2 + FMNH2 + Ethylnitronate -> H2O + FMN + Acetaldehyde + Nitrite in the cytosol. ethylnitronate:oxygen 2-oxidoreductase (nitrite-forming) (EC 1.13.12.16), no gene assigned.

Subsystem: Nitrogen metabolism